Glutathione metabolism in Rivularia sp. PCC 7116
Subsystem of KBase model GCF_000316665.1, a genome-scale metabolic model of Rivularia sp. PCC 7116. It holds 5 reactions and 9 genes.
The model file names no subsystems; reactions are grouped by the subsystem or pathway that their identifiers have in BiGG, VMH, KEGG or MetaCyc, so a group may be only a fragment of its pathway.

reaction | equation | compartment | EC | gene rule | PMID
rxn00351_c0: gamma-L-Glutamyl-L-cysteine:glycine ligase (ADP-forming) | ATP + Glycine + gamma-Glutamylcysteine → ADP + Phosphate + GSH + H+ | cytosol | 6.3.2.3 | RIV7116_RS04700 | -
rxn00205_c0: Glutathione:hydrogen-peroxide oxidoreductase | H2O2 + 2 GSH → 2 H2O + Oxidized glutathione | cytosol | 1.11.1.9 | RIV7116_RS10800 | -
rxn00086_c0: glutathione:NADP+ oxidoreductase | NADP + 2 GSH ⇌ NADPH + H+ + Oxidized glutathione | cytosol | 1.6.4.2, 1.8.1.7 | RIV7116_RS02785 and RIV7116_RS02790 | -
rxn00350_c0: glutathione gamma-glutamylaminopeptidase | H2O + GSH ⇌ L-Glutamate + Cys-Gly | cytosol | 2.3.2.2, 3.4.19.13 | RIV7116_RS27835 | -
rxn00650_c0: L-cysteinylglycine dipeptidase | H2O + Cys-Gly ⇌ Glycine + L-Cysteine | cytosol | 3.4.11.1, 3.4.11.2, 3.4.11.23 | (RIV7116_RS03360 and RIV7116_RS24610) or RIV7116_RS00560 or RIV7116_RS02600 or RIV7116_RS02600 | -